Fatty acid beta-oxidation in Stentor coeruleus

Class: Lipid metabolism. Proteins placed by automatic annotation (unreviewed entries).

Other members. Genes: SteCoe_37254 (A0A1R2ANQ5)
